# RNA biosynthesis > transcriptional regulation > transcription factor (BSD)

Organism: Panicum hallii
Source: MapMan bin assignment (PLAZA 5.0)

Genes assigned to this bin (9):
Pahal.1G378700, Pahal.2G470000, Pahal.3G219000, Pahal.4G308600, Pahal.5G145700, Pahal.5G416100, Pahal.7G325600, Pahal.8G209200, Pahal.9G102600

Identifier: 15.5.33
Parent bin: RNA biosynthesis > transcriptional regulation
